Organism: Malus domestica
Source: MapMan bin assignment (PLAZA 5.0)

Clathrin coated (CCV) machinery (101):
MD00G1047900, MD00G1048400, MD00G1062700, MD00G1063400, MD00G1144700, MD00G1181300, MD01G1105900, MD01G1132200, MD01G1135400, MD01G1150700, MD01G1152000, MD01G1154700, MD02G1027900, MD02G1069000, MD02G1147400, MD02G1168900, MD02G1267100, MD03G1065300, MD03G1132700, MD03G1209000, MD04G1002300, MD04G1035400, MD04G1191100, MD05G1001600, MD05G1094900,
MD05G1135500, MD05G1145600, MD05G1154700, MD05G1279900, MD05G1316400, MD06G1000900, MD06G1007400, MD06G1032900, MD06G1087800, MD06G1169300, MD06G1184100, MD06G1218100, MD07G1052000, MD07G1055500, MD07G1172300, MD07G1200100, MD07G1216800, MD07G1219900, MD07G1223800, MD08G1013400, MD08G1028800, MD08G1032500, MD08G1118900, MD08G1150700, MD08G1196400,
MD08G1222400, MD09G1114300, MD09G1207100, MD09G1250600, MD09G1251000, MD10G1002800, MD10G1140800, MD10G1145000, MD10G1148800, MD10G1258400, MD10G1296900, MD11G1070100, MD11G1155000, MD12G1203700, MD13G1015400, MD13G1021600, MD13G1089300, MD13G1097400, MD13G1179200, MD13G1242200, MD13G1254300, MD13G1254800, MD14G1108600, MD14G1174600, MD14G1190000,
MD14G1228200, MD15G1012800, MD15G1022700, MD15G1024300, MD15G1029200, MD15G1098200, MD15G1135900, MD15G1169600, MD15G1200600, MD15G1257500, MD15G1261700, MD15G1280900, MD15G1384200, MD15G1415800, MD15G1427900, MD16G1012900, MD16G1089500, MD16G1098500, MD16G1180200, MD16G1249100, MD16G1276300, MD17G1106000, MD17G1187800, MD17G1208900, MD17G1243100,
MD17G1243300

Coat protein recruiting (44):
MD00G1183400, MD01G1138600, MD01G1138700, MD01G1234300, MD02G1050300, MD02G1105600, MD02G1178300, MD02G1202100, MD03G1219400, MD04G1124300, MD05G1087900, MD05G1143400, MD05G1273000, MD05G1324100, MD06G1034600, MD06G1131800, MD06G1238800, MD07G1123200, MD07G1202800, MD07G1202900, MD07G1306800, MD09G1030400, MD09G1288000, MD10G1143300, MD10G1253100,
MD10G1301800, MD11G1237500, MD12G1014100, MD12G1139600, MD13G1008500, MD13G1093800, MD13G1129800, MD13G1202300, MD13G1264600, MD14G1011500, MD14G1148100, MD15G1225500, MD16G1006300, MD16G1095100, MD16G1130100, MD16G1202500, MD16G1265400, MD17G1032200, MD17G1280300

Vacuolar protein sorting (18):
MD02G1038300 MD02G1044400 MD02G1129600 MD04G1175100 MD05G1030200 MD05G1099000 MD05G1244500 MD08G1034800 MD08G1219500 MD10G1030700 MD10G1105000 MD10G1226100 MD12G1188800 MD15G1031600 MD15G1182700 MD15G1243900 MD15G1339500 MD15G1408100

Tethering (199):
MD04G1046900, MD07G1205800, MD10G1296600, MD04G1166500, MD15G1387100, MD07G1154900, MD15G1358700, MD09G1102700, MD05G1204600, MD14G1065300, MD04G1033200, MD12G1243000, MD08G1244300, MD07G1296600, MD08G1155500, MD16G1249600, MD12G1137800, MD05G1363800, MD05G1295600, MD03G1209800, MD12G1150900, MD07G1182800, MD05G1194200, MD12G1062500, MD11G1151700,
MD09G1212500, MD09G1123500, MD15G1195100, MD15G1439000, MD11G1263600, MD03G1118200, MD05G1010800, MD11G1250200, MD15G1318800, MD10G1237200, MD17G1022800, MD06G1175000, MD07G1159400, MD10G1191700, MD15G1131100, MD01G1226100, MD17G1057100, MD01G1103400, MD07G1166100, MD11G1113000, MD07G1170300, MD03G1056700, MD15G1232400, MD10G1077700, MD12G1256000,
MD16G1207300, MD08G1228100, MD03G1237100, MD02G1027400, MD01G1030600, MD16G1104400, MD01G1038700, MD15G1321700, MD05G1316100, MD11G1151500, MD10G1081900, MD15G1313100, MD08G1244400, MD10G1180900, MD07G1130300, MD17G1045700, MD05G1360000, MD04G1120500, MD01G1159700, MD03G1295300, MD04G1012300, MD04G1237800, MD06G1230900, MD17G1190500, MD14G1063200,
MD10G1065000, MD03G1084700, MD05G1256700, MD12G1129300, MD14G1040700, MD03G1231400, MD02G1000900, MD15G1205600, MD07G1006300, MD12G1041600, MD17G1136200, MD15G1141900, MD07G1170500, MD15G1261900, MD11G1257700, MD17G1213900, MD07G1086800, MD03G1099100, MD16G1078700, MD11G1264700, MD17G1175300, MD10G1001000, MD02G1064300, MD05G1163800, MD09G1080000,
MD09G1196600, MD09G1118900, MD15G1126500, MD15G1228100, MD17G1084700, MD01G1122700, MD13G1283700, MD04G1088900, MD08G1200000, MD02G1117700, MD13G1079000, MD09G1020900, MD10G1341700, MD10G1335600, MD01G1085800, MD15G1233300, MD17G1070500, MD03G1129800, MD09G1235000, MD10G1126300, MD01G1114800, MD02G1222100, MD00G1077000, MD06G1049500, MD05G1259300,
MD04G1050400, MD17G1021100, MD15G1439100, MD10G1009500, MD10G1275700, MD13G1242400, MD01G1034200, MD02G1048000, MD03G1243500, MD14G1126300, MD14G1235400, MD02G1147600, MD00G1163000, MD11G1224500, MD07G1228200, MD13G1205600, MD05G1067800, MD06G1230800, MD16G1016000, MD00G1009500, MD17G1194500, MD11G1239600, MD02G1076900, MD02G1030800, MD00G1104300,
MD11G1257800, MD04G1046500, MD04G1225900, MD05G1024600, MD15G1323700, MD09G1135000, MD01G1099300, MD02G1226800, MD02G1315800, MD13G1018100, MD11G1046400, MD07G1247800, MD09G1208900, MD01G1005500, MD01G1103700, MD17G1109700, MD17G1113900, MD04G1136600, MD10G1038200, MD15G1168800, MD00G1156800, MD17G1124000, MD10G1286600, MD10G1238900, MD17G1193300,
MD06G1221400, MD01G1072600, MD11G1136600, MD02G1225400, MD14G1235500, MD15G1440000, MD01G1176600, MD02G1119300, MD05G1001100, MD11G1202900, MD17G1264100, MD03G1229700, MD05G1307500, MD01G1141600, MD11G1314200, MD03G1222200, MD03G1129700, MD05G1123300, MD07G1088300, MD04G1112400, MD12G1106600, MD09G1023300, MD08G1244900, MD13G1104300

Target membrane fusion (111):
MD00G1027600, MD00G1099600, MD01G1149000, MD01G1154200, MD01G1161100, MD01G1200300, MD01G1217900, MD01G1237000, MD02G1010400, MD02G1144800, MD02G1195300, MD02G1196300, MD02G1205800, MD02G1261900, MD03G1031500, MD03G1055100, MD03G1115200, MD03G1148600, MD03G1192400, MD03G1200000, MD04G1003900, MD04G1053700, MD04G1100500, MD04G1155600, MD04G1196100,
MD05G1005900, MD05G1016500, MD05G1064700, MD05G1177800, MD05G1201200, MD05G1212000, MD05G1255000, MD05G1312500, MD05G1324600, MD05G1339600, MD06G1038300, MD06G1197400, MD06G1199700, MD06G1229400, MD07G1058500, MD07G1117300, MD07G1124900, MD07G1133600, MD07G1229100, MD07G1268100, MD07G1287600, MD07G1309600, MD08G1122600, MD08G1136800, MD08G1156200,
MD08G1191600, MD08G1204600, MD08G1212900, MD09G1001200, MD09G1055700, MD09G1106700, MD09G1177400, MD10G1166000, MD10G1188000, MD10G1235100, MD10G1294300, MD10G1302400, MD11G1036500, MD11G1132900, MD11G1208900, MD11G1217000, MD12G1000200, MD12G1002000, MD12G1002100, MD12G1006500, MD12G1041700, MD12G1041800, MD12G1111800, MD12G1120400, MD12G1168800,
MD12G1209100, MD13G1064800, MD13G1068500, MD13G1107800, MD13G1140900, MD13G1169400, MD13G1210000, MD14G1001700, MD14G1004100, MD14G1040900, MD14G1041000, MD14G1204800, MD14G1208700, MD15G1114700, MD15G1114800, MD15G1126900, MD15G1155400, MD15G1190200, MD15G1231200, MD15G1259000, MD15G1380400, MD15G1424400, MD16G1063400, MD16G1067300, MD16G1107700,
MD16G1137000, MD16G1170600, MD16G1212900, MD16G1270600, MD17G1004300, MD17G1004400, MD17G1053400, MD17G1082900, MD17G1149000, MD17G1169500, MD17G1171100

MapMan bin: Vesicle trafficking > post-Golgi trafficking
Identifier: 22.3
Parent bin: Vesicle trafficking
Child terms with annotated genes: Vesicle trafficking > post-Golgi trafficking > clathrin coated vesicle (CCV) machinery (101); Vesicle trafficking > post-Golgi trafficking > coat protein recruiting (44); Vesicle trafficking > post-Golgi trafficking > vacuolar protein sorting (18); Vesicle trafficking > post-Golgi trafficking > vesicle tethering (199); Vesicle trafficking > post-Golgi trafficking > target membrane fusion (111)
